4-amino-2-methyl-5-diphosphomethylpyrimidine biosynthesis

Organism: Amborella trichopoda
Source: AmborellaCyc enzyme list, placed on PMN pathways by enzyme name (computationally predicted pathway/genome database)

Steps:
1. S-adenosyl-L-methionine + 5-amino-1-(5-phospho-β-D-ribosyl)imidazole => 4-amino-2-methyl-5-(phosphooxymethyl)pyrimidine + 5'-deoxyadenosine + L-methionine + formate + carbon monoxide + 3 H+ (EC 4.1.99.17; PYRIMSYN1-RXN)
   enzyme: phosphomethylpyrimidine synthase, encoded by V1.0_SCAFFOLD00010.423
2. 4-amino-2-methyl-5-(phosphooxymethyl)pyrimidine + ATP => 4-amino-2-methyl-5-(diphosphooxymethyl)pyrimidine + ADP (EC 2.7.4.7; PYRIMSYN3-RXN)
   no enzyme is linked to this step in the database

Genes (1): V1.0_SCAFFOLD00010.423

Identifier: PWY-6890
Synonyms: HMP-PP biosynthesis
Pathway class: 4-amino-2-methyl-5-diphosphomethylpyrimidine biosynthesis
Part of: superpathway of thiamine diphosphate biosynthesis III (eukaryotes)
Linked pathways: 5-amino-1-(5-phospho-β-D-ribosyl)imidazole -> 5-Aminoimidazole Ribonucleotide Biosynthesis; 4-amino-2-methyl-5-(diphosphooxymethyl)pyrimidine -> thiamine diphosphate biosynthesis I (E. coli); 5-amino-1-(5-phospho-β-D-ribosyl)imidazole -> 5-aminoimidazole ribonucleotide biosynthesis I -> 5-aminoimidazole ribonucleotide biosynthesis II; 4-amino-2-methyl-5-(diphosphooxymethyl)pyrimidine -> thiamine diphosphate biosynthesis I (E. coli)
Evidence in the reference record: experimental

Summary (from the reference record of this pathway):
General Background Thiamin diphosphate, also known as vitamin B1, is known to play a fundamental role in energy metabolism. It is an essential cofactor for a variety of enzymes such as transketolase, pyruvate dehydrogenase, pyruvate decarboxylase, and α-ketoglutarate dehydrogenase [PMID 15326535]. Its discovery followed from the original early research on the anti-beriberi factor found in rice bran. Beriberi, a neurological disease, was particularly prevalent in Asia, where the refining of rice resulted in the removal of the thiamin-containing husk. Thiamin is synthesized de novo by microorganisms, plants and some lower eukaryotes (e.g. Plasmodium), but not by higher eukaryotes, which must obtain it through their diet. Thiamin biosynthesis is composed of the separate formation of the pyrimidine and thiazole moieties, which are subsequently coupled to form thiamine phosphate (see for example thiamine diphosphate biosynthesis II (Bacillus)). About This Pathway This pathway describes the synthesis of the pyrimidine moiety of thiamin. Starting with 5-amino-1-(5-phospho-β-D-ribosyl)imidazole, an intermdiate in purine biosynthesis, two enzymatic steps, catalyzed by ThiC and ThiD, produce 4-amino-2-methyl-5-(diphosphomethyl)pyrimidine. The first reaction is one of the most complicated rearrangement reactions known. The ThiC enzyme belongs to the radical SAM family, all members of which utilize S-adenosyl-L-methionine (SAM) to generate an 5'-deoxyadenosyl radical that in turn serves as an oxidant for a wide variety of enzymatic reactions [PMID 18953358]. The first stage of catalysis is the reduction of SAM to produce L-methionine and a 5-deoxyadenosyl radical, which is generated at the active site. The radical reacts directly with the substrate to catalyze a complex rearrangement reaction that includes two iterative hydrogen atom abstractions (which necessitates the regeneration of the radical following the first abstraction). C1' and C3' of the substrate, which are not inorporated into the product, are converted to formate and carbon monoxide, respectively [PMID 20886485]. The second enzyme, ThiD, is a simple kinase. It is a bifunctional enzyme, and can also phosphorylate 4-amino-2-methyl-5-pyrimidinemethanol, as a part of a thiamin salvage pathway (see thiamine salvage II) [PMID 14973012].
